Organism: Leminorella richardii. Proteins placed by automatic annotation (unreviewed entries).

Sub-pathway: GMP from XMP (L-Gln route)
Step 1 of 1: GMP synthase (glutamine-hydrolyzing) (EC 6.3.5.2). Genes: guaA (NCTC12151_00893, A0A2X4UA75)
  XMP + L-glutamine + ATP + H2O = GMP + L-glutamate + AMP + diphosphate + 2 H(+) [RHEA:11680]

Pathway: GMP biosynthesis (purine metabolism) in Leminorella richardii.
